Phospholipid metabolism in Helicobacter ailurogastricus

Class: Lipid metabolism. Proteins placed by automatic annotation (unreviewed entries).

Member: acyl phosphate:glycerol-3-phosphate acyltransferase (EC 2.3.1.275). Genes: plsY (HAL011_11490, A0A0K2XC04)
  an acyl phosphate + sn-glycerol 3-phosphate = a 1-acyl-sn-glycero-3-phosphate + phosphate [RHEA:34075]
Member: phosphate acyltransferase (EC 2.3.1.274). Genes: plsX (HAL011_09770, A0A0K2X438)
  a fatty acyl-[ACP] + phosphate = an acyl phosphate + holo-[ACP] [RHEA:42292]
